Lyases: nitrogen-oxygen lyases (EC 4.8) in the metabolic network maranas_iRS1597 of Arabidopsis thaliana (Mouse-ear cress)

- indoleacetaldoxime dehydratase (R04093_LSQBKT_c_RSQBKT_): (E)-(indol-3-yl)acetaldehyde oxime <=> (indol-3-yl)acetonitrile + H2O [cytoplasm]. Genes: CYP71A13. EC 4.8.1.3
